Organism: Bombilactobacillus bombi BI-2.5, genome GCF_003522965.1 (Bacilli); 1 of 6 orthologous groups of one pathway present.

- GlnA, Glutamine synthetase (COG0174; EC 6.3.1.2): DS830_RS02060 (WP_118908052.1, 446 aa)
  L-glutamate + NH4(+) + ATP = L-glutamine + ADP + phosphate + H(+)
Not found in this genome: GdhA (COG0334), GltB1 (COG0067), GltB2 (COG0069), GltB3 (COG0070), GltD (COG0493)

Pathway or system: Glutamine biosynthesis.
